MapMan bin: Lipid metabolism > lipid trafficking
Species: Spirodela polyrhiza
Database: MapMan bin assignment (MapMan store resource 545)
Identifier: 5.7
Parent bin: Lipid metabolism
Child terms with annotated genes: Lipid metabolism > lipid trafficking > acyl-CoA-binding protein activities (3); Lipid metabolism > lipid trafficking > endoplasmic reticulum-plasma membrane lipid transfer (1); Lipid metabolism > lipid trafficking > endoplasmic reticulum-plastid lipid transfer (17)

Lipid metabolism > lipid trafficking > acyl-CoA-binding protein activities (3):
spipo11g0008200, spipo1g0036000, spipo22g0012000

Lipid metabolism > lipid trafficking > endoplasmic reticulum-plasma membrane lipid transfer (1):
spipo23g0015700

Lipid metabolism > lipid trafficking > endoplasmic reticulum-plastid lipid transfer (17):
- spipo0g0070500
- spipo21g0026800
- spipo32g0011200
- spipo17g0034700
- spipo19g0037400
- spipo4g0067700
- spipo3g0006300
- spipo19g0019500
- spipo3g0014100
- spipo11g0008600
- spipo9g0010100
- spipo13g0009500
- spipo17g0022300
- spipo3g0006200
- spipo13g0057700
- spipo22g0037300
- spipo7g0043300
